Streptomyces sp. AD16

Carbohydrate-active enzymes of this genome, by CAZy family (locus or protein name [GenBank protein]).
Taxonomy ID: 1816220
Lineage: cellular organisms; Bacteria; Bacillati; Actinomycetota; Actinomycetes; Kitasatosporales; Streptomycetaceae; Streptomyces; unclassified Streptomyces
Glycoside Hydrolases (GH) in 31 proteins; GlycosylTransferases (GT) in 28 proteins; Polysaccharide Lyases (PL) in 1 proteins; Carbohydrate Esterases (CE) in 6 proteins; Auxiliary Activitys (AA) in 4 proteins; Carbohydrate-Binding Modules (CBM) in 13 proteins

GH1
  OIM90_21675 [WDV32984.1]
GH3
  OIM90_01830 [WDV30591.1]
GH6
  OIM90_09415 [WDV31478.1]
  OIM90_07750 [WDV31282.1]
GH10+CBM13
  OIM90_29780 [WDV33932.1]
GH13+CBM20
  OIM90_24115 [WDV33260.1]
GH16
  OIM90_02175 [WDV30633.1]
GH18
  OIM90_21340 [WDV34482.1]
GH19
  OIM90_00605 [WDV30451.1]
GH25
  OIM90_08235 [WDV31347.1]
  OIM90_07535 [WDV31258.1]
GH32
  OIM90_03750 [WDV30812.1]
GH39
  OIM90_26385 [WDV33505.1]
GH46
  OIM90_25180 [WDV33390.1]
GH64
  OIM90_02640 [WDV30688.1]
GH65
  OIM90_00340 [WDV30418.1]
GH171
  OIM90_26620 [WDV33539.1]
GH178
  OIM90_23730 [WDV33216.1]
GH183
  OIM90_20625 [WDV32861.1]
GH184
  OIM90_09035 [WDV31434.1]
GHnc
  OIM90_26005 [WDV33473.1]
  OIM90_20860 [WDV32891.1]
  OIM90_21475 [WDV32962.1]
  OIM90_00360 [WDV30419.1]
  OIM90_23690 [WDV34515.1]
GHnc+CBM50
  OIM90_10625 [WDV31611.1]
  OIM90_10630 [WDV31612.1]
GT1
  OIM90_22930 [WDV33131.1]
GT2
  OIM90_10240 [WDV31568.1]
  OIM90_12905 [WDV31885.1]
  OIM90_26445 [WDV33515.1]
  OIM90_20640 [WDV32863.1]
  OIM90_28545 [WDV33786.1]
  OIM90_16380 [WDV32310.1]
  OIM90_09405 [WDV31476.1]
  OIM90_13500 [WDV31967.1]
GT4
  OIM90_28100 [WDV33726.1]
  OIM90_14175 [WDV32048.1]
  OIM90_23720 [WDV33214.1]
  OIM90_24640 [WDV33325.1]
  OIM90_05605 (fragment) [WDV31039.1]
  OIM90_17510 (fragment) [WDV32450.1]
  OIM90_17515 (fragment) [WDV32451.1]
  OIM90_05600 [WDV31038.1]
  OIM90_05610 (fragment) [WDV31040.1]
  OIM90_02635 [WDV34261.1]
GT20
  OIM90_12655 [WDV31851.1]
GT28
  OIM90_00805 [WDV30473.1]
GT81
  OIM90_12650 [WDV31850.1]
GT87
  OIM90_22785 [WDV33112.1]
GT119
  OIM90_15775 [WDV32227.1]
  OIM90_24870 (FtsW) [WDV33350.1]
GTnc
  OIM90_26440 [WDV33514.1]
  OIM90_10000 (fragment) [WDV31552.1]
  OIM90_26290 [WDV33493.1]
PL31
  OIM90_25340 [WDV33403.1]
CE1
  OIM90_22255 [WDV33040.1]
CE4
  OIM90_29875 [WDV33944.1]
  OIM90_00825 [WDV34231.1]
CE7
  OIM90_30345 [WDV34003.1]
CE14
  OIM90_09120 (MshB) [WDV31440.1]
  OIM90_21135 (McA) [WDV32918.1]
AA10
  OIM90_04960 [WDV30942.1]
  OIM90_26360 [WDV33500.1]
  OIM90_09375 [WDV31474.1]
  OIM90_00610 [WDV30452.1]
CBM3
  OIM90_11675 (fragment) [WDV34362.1]
CBM5+GH19
  OIM90_00735 [WDV30466.1]
CBM6
  OIM90_02870 [WDV30715.1]
CBM12
  OIM90_21265 [WDV32936.1]
CBM13+CBM13+CBM13+GH62
  OIM90_29785 [WDV33933.1]
CBM32+GH55
  OIM90_05035 [WDV30955.1]
CBM48+GH13
  OIM90_07565 (GlgX) [WDV31262.1]
CBM50
  OIM90_03060 [WDV30737.1]
CBMnc
  OIM90_22965 [WDV34503.1]